Carbon fixation in photosynthetic organisms - Cellulophaga omnivescoria
KEGG pathway comn00710
Organism: Cellulophaga omnivescoria (Prokaryotes > Bacteria > Bacteroidota > Cellulophaga)
The steps and any description are KEGG's general ones. This genome's genes are matched to them by orthology.
Only part of this genome's gene assignments is listed here.
Class: Metabolism > Energy metabolism

Reductive pentose phosphate cycle (Calvin cycle) (module M00165, partly present):
1) CO2 + D-Ribulose 1,5-bisphosphate => 3-Phospho-D-glycerate. Reaction R00024.
2) 3-Phospho-D-glycerate => 3-Phospho-D-glyceroyl phosphate. Reaction R01512.
3) 3-Phospho-D-glyceroyl phosphate => D-Glyceraldehyde 3-phosphate. Reaction R01061 or R01063.
4) D-Glyceraldehyde 3-phosphate <=> Glycerone phosphate (R01015, EC 5.3.1.1). Catalysed by triosephosphate isomerase (TIM): tpiA (PBN93_11580).
5) D-Glyceraldehyde 3-phosphate + Glycerone phosphate => D-Fructose 1,6-bisphosphate. D-Fructose 1,6-bisphosphate <=> Glycerone phosphate + D-Glyceraldehyde 3-phosphate (R01068, EC 4.1.2.13). Catalysed by fructose-bisphosphate aldolase, class II: fbaA (PBN93_03255).
6) D-Fructose 1,6-bisphosphate => D-Fructose 6-phosphate. D-Fructose 1,6-bisphosphate + H2O <=> D-Fructose 6-phosphate + Orthophosphate (R00762, EC 3.1.3.11). Catalysed by fructose-1,6-bisphosphatase I: fbp (PBN93_08575).
7) D-Fructose 6-phosphate + D-Glyceraldehyde 3-phosphate => D-Erythrose 4-phosphate + D-Xylulose 5-phosphate. Reaction R01067.
8) D-Erythrose 4-phosphate + Glycerone phosphate => Sedoheptulose 1,7-bisphosphate. Sedoheptulose 1,7-bisphosphate <=> Glycerone phosphate + D-Erythrose 4-phosphate (R01829, EC 4.1.2.13). Catalysed by fructose-bisphosphate aldolase, class II: fbaA.
9) From the product of step 7: D-Erythrose 4-phosphate + D-Fructose 6-phosphate => Sedoheptulose 7-phosphate + D-Glyceraldehyde 3-phosphate. Sedoheptulose 7-phosphate + D-Glyceraldehyde 3-phosphate <=> D-Erythrose 4-phosphate + D-Fructose 6-phosphate (R08575, EC 2.2.1.2). Catalysed by transaldolase: fsa (PBN93_13335).
10) From the product of step 8: Sedoheptulose 1,7-bisphosphate => Sedoheptulose 7-phosphate. Reaction R01845.
11) Sedoheptulose 7-phosphate + D-Glyceraldehyde 3-phosphate => D-Ribose 5-phosphate + D-Xylulose 5-phosphate. Reaction R01641.
12) D-Ribose 5-phosphate <=> D-Ribulose 5-phosphate (R01056, EC 5.3.1.6). Catalysed by ribose 5-phosphate isomerase B: rpiB (PBN93_06445).
13) From the product of step 11: D-Xylulose 5-phosphate => D-Ribulose 5-phosphate. D-Ribulose 5-phosphate <=> D-Xylulose 5-phosphate (R01529, EC 5.1.3.1). Catalysed by ribulose-phosphate 3-epimerase: rpe (PBN93_10100).
14) D-Ribulose 5-phosphate => D-Ribulose 1,5-bisphosphate. Reaction R01523.

Further reactions:
* Oxaloacetate => (S)-Malate. (S)-Malate + NAD+ <=> Oxaloacetate + NADH + H+ (R00342, EC 1.1.1.37). Catalysed by malate dehydrogenase: PBN93_11415.
* Oxaloacetate => Phosphoenolpyruvate. ATP + Oxaloacetate <=> ADP + Phosphoenolpyruvate + CO2 (R00341, EC 4.1.1.49). Catalysed by phosphoenolpyruvate carboxykinase (ATP): pckA (PBN93_04565).
* (S)-Malate <=> Pyruvate + CO2. (S)-Malate + NADP+ <=> Pyruvate + CO2 + NADPH + H+ (R00216, EC 1.1.1.40). Catalysed by malate dehydrogenase (oxaloacetate-decarboxylating)(NADP+): PBN93_09295.
